Arginine and proline metabolism - Lotus japonicus
KEGG pathway lja00330
Organism: Lotus japonicus (Eukaryotes > Plants > Eudicots > Pea family)
Projected from a reference pathway through KEGG orthologs, so not all of it need apply to this organism.
Class: Metabolism > Amino acid metabolism

## Polyamine biosynthesis, arginine => ornithine => putrescine (module M00134, complete in this genome)
1) L-Arginine => L-Ornithine. L-Arginine + H2O <=> L-Ornithine + Urea (R00551, EC 3.5.3.1). Catalysed by arginase: Lj0g3v0314289.1, Lj0g3v0314289.2, Lj3g3v2740700.1, Lj3g3v2740700.2, Lj3g3v2739670.1.
2) L-Ornithine => Putrescine. L-Ornithine <=> Putrescine + CO2 (R00670, EC 4.1.1.17). Catalysed by ornithine decarboxylase: Lj1g3v2264900.1, Lj1g3v2264910.1.

## Proline biosynthesis, glutamate => proline (module M00015, complete in this genome)
1) L-Glutamate => L-Glutamyl 5-phosphate. ATP + L-Glutamate <=> ADP + L-Glutamyl 5-phosphate (R00239, EC 2.7.2.11). Catalysed by delta-1-pyrroline-5-carboxylate synthetase: Lj0g3v0092639.1, Lj0g3v0092639.2, Lj1g3v3443810.1, Lj0g3v0115579.1.
2) L-Glutamyl 5-phosphate => L-Glutamate 5-semialdehyde. L-Glutamate 5-semialdehyde + Orthophosphate + NADP+ <=> L-Glutamyl 5-phosphate + NADPH + H+ (R03313, EC 1.2.1.41). Catalysed by delta-1-pyrroline-5-carboxylate synthetase: Lj0g3v0092639.1, Lj0g3v0092639.2, Lj1g3v3443810.1, Lj0g3v0115579.1.
3) L-Glutamate 5-semialdehyde <=> (S)-1-Pyrroline-5-carboxylate. L-Glutamate 5-semialdehyde <=> (S)-1-Pyrroline-5-carboxylate + H2O (R03314). Non-enzymatic.
4) (S)-1-Pyrroline-5-carboxylate <=> L-Proline. L-Proline + NADP+ <=> (S)-1-Pyrroline-5-carboxylate + NADPH + H+ (R01251, EC 1.5.1.2). Catalysed by pyrroline-5-carboxylate reductase: 130730097.

## Proline degradation, proline => glutamate (module M00970, complete in this genome)
1) L-Proline => (S)-1-Pyrroline-5-carboxylate. L-Proline + Quinone <=> (S)-1-Pyrroline-5-carboxylate + Hydroquinone (R01253, EC 1.5.5.2). Catalysed by proline dehydrogenase: Lj1g3v3103900.1, Lj1g3v3103900.2, Lj0g3v0134869.1, Lj0g3v0134869.2.
2) (S)-1-Pyrroline-5-carboxylate <=> L-Glutamate 5-semialdehyde. L-Glutamate 5-semialdehyde <=> (S)-1-Pyrroline-5-carboxylate + H2O (R03314). Non-enzymatic.
3) L-Glutamate 5-semialdehyde => L-Glutamate. L-Glutamate 5-semialdehyde + NADP+ + H2O <=> L-Glutamate + NADPH + H+ (R13148, EC 1.2.1.88). Catalysed by 1-pyrroline-5-carboxylate dehydrogenase: Lj4g3v1614820.1, Lj4g3v1614820.2.

## Polyamine biosynthesis, arginine => agmatine => putrescine => spermidine (module M00133, partly present)
1) L-Arginine => Agmatine. L-Arginine <=> Agmatine + CO2 (R00566, EC 4.1.1.19). Catalysed by arginine decarboxylase: Lj1g3v3354480.1, Lj3g3v3386760.1, Lj1g3v3354490.1.
2) Agmatine => Putrescine. Reaction R01157. No gene is listed for this step.
3) New starting compound: S-Adenosyl-L-methionine => S-Adenosylmethioninamine. S-Adenosyl-L-methionine + H+ <=> S-Adenosylmethioninamine + CO2 (R00178, EC 4.1.1.50). Catalysed by S-adenosylmethionine decarboxylase: Lj0g3v0002779.1, Lj1g3v3103870.1, Lj1g3v3103870.2, Lj0g3v0190199.1, Lj0g3v0131689.1, Lj2g3v1196590.1, Lj2g3v1196590.2, Lj2g3v1196590.3.
4) S-Adenosylmethioninamine + Putrescine => Spermidine. S-Adenosylmethioninamine + Putrescine <=> 5'-Methylthioadenosine + Spermidine (R01920, EC 2.5.1.16). Catalysed by spermidine synthase: Lj0g3v0252829.1, Lj0g3v0252829.2, Lj2g3v1391590.1, Lj0g3v0296869.1, Lj0g3v0296869.2.

## Further reactions
  N4-Acetylaminobutanal => 4-Acetamidobutanoate. N4-Acetylaminobutanal + NAD+ + H2O <=> 4-Acetamidobutanoate + NADH + H+ (R05050, EC 1.2.1.3). Catalysed by aldehyde dehydrogenase (NAD+): Lj3g3v3237960.1, Lj3g3v3237960.2, Lj3g3v3237980.1, Lj0g3v0286699.1, Lj0g3v0286699.2, Lj0g3v0286699.3, Lj0g3v0299699.1, Lj1g3v0838120.1, Lj0g3v0274549.1, Lj0g3v0274549.2, Lj0g3v0133709.1, Lj2g3v1014560.1, Lj2g3v1014560.2, Lj1g3v1306830.1, Lj1g3v1306830.2, Lj4g3v1534920.1, Lj4g3v1534920.2, Lj4g3v2827880.1; aldehyde dehydrogenase family 7 member A1: Lj6g3v1177340.1.
  L-Ornithine <=> L-Glutamate 5-semialdehyde. L-Ornithine + 2-Oxoglutarate <=> L-Glutamate 5-semialdehyde + L-Glutamate (R00667, EC 2.6.1.13). Catalysed by ornithine--oxo-acid transaminase: Lj4g3v2468430.1, Lj4g3v2468430.2, Lj4g3v2313530.1.
  L-Arginine => N(omega)-Hydroxyarginine. L-Arginine + Oxygen + NADPH + H+ <=> N(omega)-Hydroxyarginine + NADP+ + H2O (R00558, EC 1.14.13.39). Catalysed by nitric oxide-associated protein 1, plant: Lj3g3v3640230.1, Lj3g3v3640230.2.
  N(omega)-Hydroxyarginine => Nitric oxide. NADPH + 2 N(omega)-Hydroxyarginine + 2 Oxygen + H+ <=> NADP+ + 2 Nitric oxide + 2 L-Citrulline + 2 H2O (R00111, EC 1.14.13.39). Catalysed by nitric oxide-associated protein 1, plant: Lj3g3v3640230.1, Lj3g3v3640230.2.
  4-Guanidinobutanamide => 4-Guanidinobutanoate. 4-Guanidinobutanamide + H2O <=> 4-Guanidinobutanoate + Ammonia (R03180, EC 3.5.1.4). Catalysed by amidase: Lj5g3v1484550.2, Lj4g3v2603600.1, Lj0g3v0159229.1, Lj6g3v2130130.1, Lj5g3v1484550.1.
  N-Carbamoylputrescine => Putrescine. N-Carbamoylputrescine + H2O <=> Putrescine + CO2 + Ammonia (R01152, EC 3.5.1.53). Catalysed by N-carbamoylputrescine amidase: Lj0g3v0164619.1, Lj3g3v1182370.1, Lj3g3v1182370.2.
  4-Aminobutyraldehyde => 4-Aminobutanoate. 4-Aminobutyraldehyde + NADP+ + H2O <=> 4-Aminobutanoate + NADPH + H+ (R01986, EC 1.2.1.3). Catalysed by aldehyde dehydrogenase (NAD+): Lj3g3v3237960.1, Lj3g3v3237960.2, Lj3g3v3237980.1, Lj0g3v0286699.1, Lj0g3v0286699.2, Lj0g3v0286699.3, Lj0g3v0299699.1, Lj1g3v0838120.1, Lj0g3v0274549.1, Lj0g3v0274549.2, Lj0g3v0133709.1, Lj2g3v1014560.1, Lj2g3v1014560.2, Lj1g3v1306830.1, Lj1g3v1306830.2, Lj4g3v1534920.1, Lj4g3v1534920.2, Lj4g3v2827880.1; aldehyde dehydrogenase family 7 member A1: Lj6g3v1177340.1.
  4-Aminobutyraldehyde => 4-Aminobutanoate. 4-Aminobutyraldehyde + NAD+ + H2O <=> 4-Aminobutanoate + NADH + H+ (R02549, EC 1.2.1.3). Catalysed by aldehyde dehydrogenase (NAD+): Lj3g3v3237960.1, Lj3g3v3237960.2, Lj3g3v3237980.1, Lj0g3v0286699.1, Lj0g3v0286699.2, Lj0g3v0286699.3, Lj0g3v0299699.1, Lj1g3v0838120.1, Lj0g3v0274549.1, Lj0g3v0274549.2, Lj0g3v0133709.1, Lj2g3v1014560.1, Lj2g3v1014560.2, Lj1g3v1306830.1, Lj1g3v1306830.2, Lj4g3v1534920.1, Lj4g3v1534920.2, Lj4g3v2827880.1; aldehyde dehydrogenase family 7 member A1: Lj6g3v1177340.1.
  Spermidine => 4-Aminobutyraldehyde. Spermidine + Oxygen + H2O <=> 1,3-Diaminopropane + 4-Aminobutyraldehyde + Hydrogen peroxide (R01914, EC 1.5.3.14). Catalysed by polyamine oxidase: Lj3g3v0824920.1.
  Spermine => Spermidine. Spermine + Oxygen + H2O <=> Spermidine + 3-Aminopropanal + Hydrogen peroxide (R09076, EC 1.5.3.16, 1.5.3.17). Catalysed by spermine oxidase: Lj6g3v1269730.1, Lj6g3v1269740.1; polyamine oxidase: Lj3g3v0824920.1; polyamine oxidase: Lj6g3v0933770.1, Lj2g3v3070870.2, Lj6g3v0366930.1.
  Spermidine => Putrescine. Spermidine + Oxygen + H2O <=> Putrescine + 3-Aminopropanal + Hydrogen peroxide (R09077, EC 1.5.3.17). Catalysed by polyamine oxidase: Lj6g3v0933770.1, Lj2g3v3070870.2, Lj6g3v0366930.1.
  L-Glutamate 5-semialdehyde => L-Glutamate. L-Glutamate 5-semialdehyde + NAD+ + H2O <=> L-Glutamate + NADH + H+ (R00245, EC 1.2.1.88). Catalysed by 1-pyrroline-5-carboxylate dehydrogenase: Lj4g3v1614820.1, Lj4g3v1614820.2.
  (S)-1-Pyrroline-5-carboxylate => L-Glutamate. (S)-1-Pyrroline-5-carboxylate + NAD+ + 2 H2O <=> L-Glutamate + NADH + H+ (R00707, EC 1.2.1.88). Catalysed by 1-pyrroline-5-carboxylate dehydrogenase: Lj4g3v1614820.1, Lj4g3v1614820.2.
  L-Proline => Hydroxyproline. L-Proline + 2-Oxoglutarate + Oxygen <=> Hydroxyproline + Succinate + CO2 (R01252, EC 1.14.11.2). Catalysed by prolyl 4-hydroxylase: Lj1g3v2251610.1, Lj2g3v1648080.1, Lj2g3v1659670.1, Lj0g3v0129829.1, Lj5g3v2302900.1, Lj2g3v0371560.1, Lj2g3v1022720.1, Lj1g3v0715730.1, Lj0g3v0186299.1, Lj4g3v2375000.1, Lj6g3v1915970.1, Lj4g3v0771120.1, Lj5g3v2111920.1.
  L-4-Hydroxyglutamate semialdehyde => L-erythro-4-Hydroxyglutamate. L-erythro-4-Hydroxyglutamate + NADH + H+ <=> L-4-Hydroxyglutamate semialdehyde + NAD+ + H2O (R05051, EC 1.2.1.88). Catalysed by 1-pyrroline-5-carboxylate dehydrogenase: Lj4g3v1614820.1, Lj4g3v1614820.2.
  L-erythro-4-Hydroxyglutamate => (4R)-4-Hydroxy-2-oxoglutarate. L-erythro-4-Hydroxyglutamate + 2-Oxoglutarate <=> (4R)-4-Hydroxy-2-oxoglutarate + L-Glutamate (R05052, EC 2.6.1.1). Catalysed by aspartate aminotransferase, chloroplastic: Lj5g3v0527640.1; aspartate aminotransferase, cytoplasmic: Lj1g3v2050900.1; aspartate aminotransferase, mitochondrial: Lj3g3v1517550.1, Lj3g3v1517550.2.
  L-1-Pyrroline-3-hydroxy-5-carboxylate => L-erythro-4-Hydroxyglutamate. L-1-Pyrroline-3-hydroxy-5-carboxylate + NAD+ + 2 H2O <=> L-erythro-4-Hydroxyglutamate + NADH + H+ (R04444, EC 1.2.1.88). Catalysed by 1-pyrroline-5-carboxylate dehydrogenase: Lj4g3v1614820.1, Lj4g3v1614820.2.
  L-1-Pyrroline-3-hydroxy-5-carboxylate => L-erythro-4-Hydroxyglutamate. L-1-Pyrroline-3-hydroxy-5-carboxylate + NADP+ + 2 H2O <=> L-erythro-4-Hydroxyglutamate + NADPH + H+ (R04445, EC 1.2.1.88). Catalysed by 1-pyrroline-5-carboxylate dehydrogenase: Lj4g3v1614820.1, Lj4g3v1614820.2.
  Peptide => L-Proline. Peptide + H2O <=> L-Proline + Peptide (R00135, EC 3.4.11.5). Catalysed by proline iminopeptidase: Lj1g3v4156040.1, Lj1g3v4156040.2, Lj4g3v1120520.1.

## Modules complete in this genome
  Polyamine biosynthesis, arginine => ornithine => putrescine (M00134)
  Proline biosynthesis, glutamate => proline (M00015)
  Proline degradation, proline => glutamate (M00970)
  Proline metabolism (M00972)
